# Nucleotide excision repair - Prevotella multiformis
KEGG pathway pmuf03420
Organism: Prevotella multiformis (Prokaryotes > Bacteria > Bacteroidota > Prevotella)
Derived from the reference map by orthology, which does not show that the pathway is active here.
Only part of this genome's gene assignments is listed here.
Class: Genetic Information Processing > Replication and repair

[Genes]
* ligA (J4864_01350): NAD-dependent DNA ligase LigA [K01972; EC 6.5.1.2]
* polA (J4864_05175): DNA polymerase I [K02335; EC 2.7.7.7]
* J4864_06680: UvrD-helicase domain-containing protein [K03657; EC 5.6.2.4]
* J4864_07200: UvrD-helicase domain-containing protein [K03657; EC 5.6.2.4]
* uvrA (J4864_02950): excinuclease ABC subunit A [K03701]
* uvrA (J4864_02985): excinuclease ABC subunit A [K03701]
* uvrB (J4864_10030): excinuclease ABC subunit B [K03702]
* uvrC (J4864_05150): excinuclease ABC subunit C [K03703]
* mfd (J4864_09610): transcription-repair coupling factor [K03723; EC 5.6.2.4]
